Fanconi anemia pathway - Molossus molossus (Pallas's mastiff bat)
KEGG pathway mmf03460
Organism: Molossus molossus (Pallas's mastiff bat) (Eukaryotes > Animals > Mammals > Chiroptera)
Derived from the reference map by orthology, which does not show that the pathway is active here.
Class: Genetic Information Processing > Replication and repair

[Interactions and regulation (reference wiring, genes placed by orthology)]
- The complex of ATRIP + ATR phosphorylates FANCM, FANCA, FANCG and FANCI.
- FANCM binds FAAP24 and CENPX/118626182 [APITD1].
- FAAP24 binds TELO2.
- TELO2 activates ATR.
- ATR phosphorylates BRCA1.
- The complex of USP1/118628749 [USP1] + WDR48 inhibits FANCL.
- The complex of FANCM + FANCG + FANCL + FAAP100 + FANCA + FANCB + UBE2T + CENPX/118626182 [APITD1] + FANCC + FAAP24 + HES1 + FANCE + FANCF ubiquitinates FANCI and FANCD2.
- FANCD2 activates BRCA2 and FAN1.
- BRCA2 activates RAD51.
- FAN1 activates the complex of MLH1 + PMS2.
- The complex of 118640949 [BLM] + RMI1 + RMI2 + TOP3B/TOP3A binds FANCM and RPA1 group (RPA1, RPA2, RPA3, RPA4, 118642194 [RFA1]).
- BRIP1 binds the complex of PALB2 + BRCA2.
- BRIP1 activates the complex of MLH1 + PMS2.
- The complex of PALB2 + BRCA2 activates RAD51C.

[Genes]
- ATRIP (118633054): ATR-interacting protein [K10905]
- ATR (118616826): serine/threonine-protein kinase ATR isoform X1 [K06640; EC 2.7.11.1]
- FANCM (118639666): Fanconi anemia group M protein isoform X1 [K10896]
- FAAP24 (118639466): Fanconi anemia core complex-associated protein 24 isoform X1 [K10898]
- 118626182: centromere protein S-like [K11511]
- CENPX (118634598): centromere protein X isoform X1 [K15360]
- TELO2 (118642254): telomere length regulation protein TEL2 homolog [K11137]
- HES1 (118617337): transcription factor HES-1 [K06054]
- FAAP100 (118634009): Fanconi anemia core complex-associated protein 100 [K10993]
- FANCA (118639611): Fanconi anemia group A protein [K10888]
- FANCB (118635827): Fanconi anemia group B protein isoform X1 [K10889]
- FANCC (118629471): Fanconi anemia group C protein isoform X1 [K10890]
- FANCE (118621977): Fanconi anemia group E protein [K10892]
- FANCF (118628282): Fanconi anemia group F protein [K10893]
- FANCG (118629576): Fanconi anemia group G protein isoform X1 [K10894]
- FANCL (118630678): E3 ubiquitin-protein ligase FANCL [K10606; EC 2.3.2.27]
- WDR48 (118632923): WD repeat-containing protein 48 isoform X1 [K15361]
- USP1 (118626865): ubiquitin carboxyl-terminal hydrolase 1 [K11832; EC 3.4.19.12]
- 118628749: LOW QUALITY PROTEIN: ubiquitin carboxyl-terminal hydrolase 1-like [K11832; EC 3.4.19.12]
- UBE2T (118640607): ubiquitin-conjugating enzyme E2 T [K13960; EC 2.3.2.23]
- FANCI (118640958): Fanconi anemia group I protein [K10895]
- FANCD2 (118633146): Fanconi anemia group D2 protein [K10891]
- BRCA2 (118623597): breast cancer type 2 susceptibility protein isoform X1 [K08775]
- PALB2 (118641727): partner and localizer of BRCA2 isoform X1 [K10897]
- RAD51C (118634309): DNA repair protein RAD51 homolog 3 isoform X1 [K10870]
- RAD51 (118620381): DNA repair protein RAD51 homolog 1 isoform X1 [K04482]
- BRCA1 (118634791): breast cancer type 1 susceptibility protein isoform X1 [K10605; EC 2.3.2.27]
- BRIP1 (118634709): Fanconi anemia group J protein isoform X1 [K15362; EC 5.6.2.3]
- FAN1 (118640829): fanconi-associated nuclease 1 [K15363; EC 3.1.21.-, 3.1.4.1]
- MLH1 (118633081): DNA mismatch repair protein Mlh1 isoform X1 [K08734]
- PMS2 (118615252): mismatch repair endonuclease PMS2 isoform X1 [K10858]
- REV1 (118643366): DNA repair protein REV1 isoform X1 [K03515; EC 2.7.7.-]
- REV3L (118620684): DNA polymerase zeta catalytic subunit isoform X1 [K02350; EC 2.7.7.7]
- POLH (118620680): DNA polymerase eta isoform X1 [K03509; EC 2.7.7.7]
- POLI (118618846): DNA polymerase iota isoform X1 [K03510; EC 2.7.7.7]
- POLK (118642579): DNA polymerase kappa isoform X1 [K03511; EC 2.7.7.7]
- POLN (118642272): DNA polymerase nu [K16618; EC 2.7.7.7]
- RMI1 (118630211): recQ-mediated genome instability protein 1 isoform X1 [K10990]
- RMI2 (118642385): recQ-mediated genome instability protein 2 [K15365]
- TOP3B (118640001): DNA topoisomerase 3-beta-1 isoform X1 [K03165; EC 5.6.2.1]
- TOP3A (118641302): DNA topoisomerase 3-alpha isoform X1 [K03165; EC 5.6.2.1]
- 118640949: Bloom syndrome protein-like [K10901; EC 5.6.2.4]
- RPA1 (118634499): replication protein A 70 kDa DNA-binding subunit isoform X1 [K07466]
- RPA2 (118626348): replication protein A 32 kDa subunit isoform X1 [K10739]
- RPA3 (118620139): replication protein A 14 kDa subunit [K10740]
- RPA4 (118635683): replication protein A 30 kDa subunit [K10741]
- MUS81 (118627631): crossover junction endonuclease MUS81 isoform X1 [K08991; EC 3.1.22.-]
- EME1 (118634729): crossover junction endonuclease EME1 [K10882; EC 3.1.22.-]
- EME2 (118641766): probable crossover junction endonuclease EME2 [K10883]
- ERCC4 (118642832): DNA repair endonuclease XPF [K10848; EC 3.1.-.-]
- ERCC1 (118639505): DNA excision repair protein ERCC-1 [K10849]
- SLX1A (118642325): structure-specific endonuclease subunit SLX1 [K15078; EC 3.6.1.-]
- SLX4 (118642546): structure-specific endonuclease subunit SLX4 isoform X1 [K10484]
- 118642194: LOW QUALITY PROTEIN: replication protein A 70 kDa DNA-binding subunit-like [K07466]
